Protoheme biosynthesis in Mycobacterium cookii

Class: Porphyrin-containing compound metabolism. Proteins placed by automatic annotation (unreviewed entries).

Member: coproporphyrinogen III oxidase (coproporphyrin-forming) (EC 1.3.3.15). Genes: hemY (MCOO_02750, A0A7I7KQ26)
  coproporphyrinogen III + 3 O2 = coproporphyrin III + 3 H2O2 [RHEA:43436]
Member: coproporphyrin ferrochelatase (EC 4.99.1.9). Genes: hemH (MCOO_05350, A0A7I7KQT6)
  Fe-coproporphyrin III + 2 H(+) = coproporphyrin III + Fe(2+) [RHEA:49572]
